# Glycerolipid metabolism - Corynebacterium wankanglinii
KEGG pathway cwk00561
Organism: Corynebacterium wankanglinii (Prokaryotes > Bacteria > Actinomycetota > Corynebacterium)
Genes are placed on KEGG's reference pathway by orthology. The organism may not use every step.
Class: Metabolism > Lipid metabolism

Reactions
  1-Acyl-sn-glycerol 3-phosphate => Phosphatidate. Phosphatidate + CoA <=> 1-Acyl-sn-glycerol 3-phosphate + Acyl-CoA (R02241, EC 2.3.1.51). Catalysed by 1-acyl-sn-glycerol-3-phosphate acyltransferase: IA203_08305.
  UDP-glucose => UDP-6-sulfoquinovose. UDP-glucose + Sulfite <=> UDP-6-sulfoquinovose + H2O (R05775, EC 3.13.1.1). Catalysed by UDP-sulfoquinovose synthase: IA203_04210.
  sn-Glycerol 3-phosphate => Glycerol. sn-Glycerol 3-phosphate + H2O <=> Glycerol + Orthophosphate (R00841, EC 3.1.3.21). Catalysed by glycerol-1-phosphatase: IA203_06215.
  D-Glycerate => 2-Phospho-D-glycerate. D-Glycerate + ATP <=> 2-Phospho-D-glycerate + ADP (R08572, EC 2.7.1.165). Catalysed by glycerate 2-kinase: IA203_07940.
